A KEGG organism pathway
Organism: Pseudomonas lurida (Prokaryotes > Bacteria > other Gammaproteobacteria > Pseudomonas)
Projected from a reference pathway through KEGG orthologs, so not all of it need apply to this organism.

[Reaction sequence 1 (genes listed for only part of it)]
1) Palmitoyl-CoA => trans-Hexadec-2-enoyl-CoA. Palmitoyl-CoA + FAD <=> trans-Hexadec-2-enoyl-CoA + FADH2 (R01279, EC 1.3.8.7, 1.3.8.8, 1.3.99.-). Catalysed by acyl-CoA dehydrogenase: A7318_09775, A7318_12060, A7318_16845, A7318_19575; long-chain-acyl-CoA dehydrogenase: A7318_03575; acyl-CoA dehydrogenase: fadE (A7318_08295), A7318_14570.
2) trans-Hexadec-2-enoyl-CoA <=> (S)-3-Hydroxyhexadecanoyl-CoA. (S)-3-Hydroxyhexadecanoyl-CoA <=> trans-Hexadec-2-enoyl-CoA + H2O (R04738, EC 4.2.1.17). Catalysed by enoyl-CoA hydratase: A7318_13320; 3-hydroxyacyl-CoA dehydrogenase / enoyl-CoA hydratase / 3-hydroxybutyryl-CoA epimerase: A7318_20155; 3-hydroxyacyl-CoA dehydrogenase / enoyl-CoA hydratase / 3-hydroxybutyryl-CoA epimerase / enoyl-CoA isomerase: A7318_06920.
3) (S)-3-Hydroxyhexadecanoyl-CoA <=> 3-Oxopalmitoyl-CoA. (S)-3-Hydroxyhexadecanoyl-CoA + NAD+ <=> 3-Oxopalmitoyl-CoA + NADH + H+ (R04737, EC 1.1.1.35). Catalysed by 3-hydroxyacyl-CoA dehydrogenase / enoyl-CoA hydratase / 3-hydroxybutyryl-CoA epimerase: A7318_20155; 3-hydroxyacyl-CoA dehydrogenase / enoyl-CoA hydratase / 3-hydroxybutyryl-CoA epimerase / enoyl-CoA isomerase: A7318_06920.
4) 3-Oxopalmitoyl-CoA <=> Tetradecanoyl-CoA + Acetyl-CoA. Tetradecanoyl-CoA + Acetyl-CoA <=> CoA + 3-Oxopalmitoyl-CoA (R03991, EC 2.3.1.16). Catalysed by acetyl-CoA acyltransferase: fadA (A7318_06925), A7318_18350.
5) Tetradecanoyl-CoA => trans-Tetradec-2-enoyl-CoA. Tetradecanoyl-CoA + FAD <=> trans-Tetradec-2-enoyl-CoA + FADH2 (R03990, EC 1.3.8.7, 1.3.8.8, 1.3.99.-). Catalysed by acyl-CoA dehydrogenase: A7318_09775, A7318_12060, A7318_16845, A7318_19575; long-chain-acyl-CoA dehydrogenase: A7318_03575; acyl-CoA dehydrogenase: fadE, A7318_14570.
6) trans-Tetradec-2-enoyl-CoA <=> (S)-3-Hydroxytetradecanoyl-CoA. (S)-3-Hydroxytetradecanoyl-CoA <=> trans-Tetradec-2-enoyl-CoA + H2O (R04740, EC 4.2.1.17). Catalysed by enoyl-CoA hydratase: A7318_13320; 3-hydroxyacyl-CoA dehydrogenase / enoyl-CoA hydratase / 3-hydroxybutyryl-CoA epimerase: A7318_20155; 3-hydroxyacyl-CoA dehydrogenase / enoyl-CoA hydratase / 3-hydroxybutyryl-CoA epimerase / enoyl-CoA isomerase: A7318_06920.
7) (S)-3-Hydroxytetradecanoyl-CoA <=> 3-Oxotetradecanoyl-CoA. (S)-3-Hydroxytetradecanoyl-CoA + NAD+ <=> 3-Oxotetradecanoyl-CoA + NADH (R04739, EC 1.1.1.35). Catalysed by 3-hydroxyacyl-CoA dehydrogenase / enoyl-CoA hydratase / 3-hydroxybutyryl-CoA epimerase: A7318_20155; 3-hydroxyacyl-CoA dehydrogenase / enoyl-CoA hydratase / 3-hydroxybutyryl-CoA epimerase / enoyl-CoA isomerase: A7318_06920.
8) 3-Oxotetradecanoyl-CoA <=> Lauroyl-CoA + Acetyl-CoA. Lauroyl-CoA + Acetyl-CoA <=> CoA + 3-Oxotetradecanoyl-CoA (R03858, EC 2.3.1.16). Catalysed by acetyl-CoA acyltransferase: fadA, A7318_18350.
9) Lauroyl-CoA => 2-trans-Dodecenoyl-CoA. Lauroyl-CoA + FAD <=> 2-trans-Dodecenoyl-CoA + FADH2 (R03857, EC 1.3.8.7, 1.3.8.8, 1.3.99.-). Catalysed by acyl-CoA dehydrogenase: A7318_09775, A7318_12060, A7318_16845, A7318_19575; long-chain-acyl-CoA dehydrogenase: A7318_03575; acyl-CoA dehydrogenase: fadE, A7318_14570.
10) 2-trans-Dodecenoyl-CoA <=> (S)-3-Hydroxydodecanoyl-CoA. (S)-3-Hydroxydodecanoyl-CoA <=> 2-trans-Dodecenoyl-CoA + H2O (R04170, EC 4.2.1.17). Catalysed by enoyl-CoA hydratase: A7318_13320; 3-hydroxyacyl-CoA dehydrogenase / enoyl-CoA hydratase / 3-hydroxybutyryl-CoA epimerase: A7318_20155; 3-hydroxyacyl-CoA dehydrogenase / enoyl-CoA hydratase / 3-hydroxybutyryl-CoA epimerase / enoyl-CoA isomerase: A7318_06920.
11) (S)-3-Hydroxydodecanoyl-CoA <=> 3-Oxododecanoyl-CoA. (S)-3-Hydroxydodecanoyl-CoA + NAD+ <=> 3-Oxododecanoyl-CoA + NADH + H+ (R04741, EC 1.1.1.35). Catalysed by 3-hydroxyacyl-CoA dehydrogenase / enoyl-CoA hydratase / 3-hydroxybutyryl-CoA epimerase: A7318_20155; 3-hydroxyacyl-CoA dehydrogenase / enoyl-CoA hydratase / 3-hydroxybutyryl-CoA epimerase / enoyl-CoA isomerase: A7318_06920.
12) 3-Oxododecanoyl-CoA <=> Decanoyl-CoA + Acetyl-CoA. Decanoyl-CoA + Acetyl-CoA <=> CoA + 3-Oxododecanoyl-CoA (R04742, EC 2.3.1.16). Catalysed by acetyl-CoA acyltransferase: fadA, A7318_18350.
13) Decanoyl-CoA => trans-Dec-2-enoyl-CoA. Decanoyl-CoA + FAD <=> trans-Dec-2-enoyl-CoA + FADH2 (R04754, EC 1.3.8.7, 1.3.8.8, 1.3.99.-). Catalysed by acyl-CoA dehydrogenase: A7318_09775, A7318_12060, A7318_16845, A7318_19575; long-chain-acyl-CoA dehydrogenase: A7318_03575; acyl-CoA dehydrogenase: fadE, A7318_14570.
14) trans-Dec-2-enoyl-CoA <=> (S)-Hydroxydecanoyl-CoA. (S)-Hydroxydecanoyl-CoA <=> trans-Dec-2-enoyl-CoA + H2O (R04744, EC 4.2.1.17). Catalysed by enoyl-CoA hydratase: A7318_13320; 3-hydroxyacyl-CoA dehydrogenase / enoyl-CoA hydratase / 3-hydroxybutyryl-CoA epimerase: A7318_20155; 3-hydroxyacyl-CoA dehydrogenase / enoyl-CoA hydratase / 3-hydroxybutyryl-CoA epimerase / enoyl-CoA isomerase: A7318_06920.
15) (S)-Hydroxydecanoyl-CoA <=> 3-Oxodecanoyl-CoA. Reaction R04743. No gene is listed for this step.
16) 3-Oxodecanoyl-CoA <=> Octanoyl-CoA + Acetyl-CoA. Octanoyl-CoA + Acetyl-CoA <=> CoA + 3-Oxodecanoyl-CoA (R03778, EC 2.3.1.16). Catalysed by acetyl-CoA acyltransferase: fadA, A7318_18350.
17) Octanoyl-CoA => trans-Oct-2-enoyl-CoA. Octanoyl-CoA + FAD <=> trans-Oct-2-enoyl-CoA + FADH2 (R03777, EC 1.3.8.7, 1.3.8.8, 1.3.99.-). Catalysed by acyl-CoA dehydrogenase: A7318_09775, A7318_12060, A7318_16845, A7318_19575; long-chain-acyl-CoA dehydrogenase: A7318_03575; acyl-CoA dehydrogenase: fadE, A7318_14570.
18) trans-Oct-2-enoyl-CoA <=> (S)-3-Hydroxyoctanoyl-CoA. (S)-3-Hydroxyoctanoyl-CoA <=> trans-Oct-2-enoyl-CoA + H2O (R04746, EC 4.2.1.17). Catalysed by enoyl-CoA hydratase: A7318_13320; 3-hydroxyacyl-CoA dehydrogenase / enoyl-CoA hydratase / 3-hydroxybutyryl-CoA epimerase: A7318_20155; 3-hydroxyacyl-CoA dehydrogenase / enoyl-CoA hydratase / 3-hydroxybutyryl-CoA epimerase / enoyl-CoA isomerase: A7318_06920.
19) (S)-3-Hydroxyoctanoyl-CoA <=> 3-Oxooctanoyl-CoA. (S)-3-Hydroxyoctanoyl-CoA + NAD+ <=> 3-Oxooctanoyl-CoA + NADH + H+ (R04745, EC 1.1.1.35). Catalysed by 3-hydroxyacyl-CoA dehydrogenase / enoyl-CoA hydratase / 3-hydroxybutyryl-CoA epimerase: A7318_20155; 3-hydroxyacyl-CoA dehydrogenase / enoyl-CoA hydratase / 3-hydroxybutyryl-CoA epimerase / enoyl-CoA isomerase: A7318_06920.
20) 3-Oxooctanoyl-CoA <=> Hexanoyl-CoA + Acetyl-CoA. Hexanoyl-CoA + Acetyl-CoA <=> CoA + 3-Oxooctanoyl-CoA (R04747, EC 2.3.1.16). Catalysed by acetyl-CoA acyltransferase: fadA, A7318_18350.
21) Hexanoyl-CoA => trans-Hex-2-enoyl-CoA. Hexanoyl-CoA + FAD <=> trans-Hex-2-enoyl-CoA + FADH2 (R04751, EC 1.3.8.1, 1.3.8.7, 1.3.8.8, 1.3.99.-). Catalysed by butyryl-CoA dehydrogenase: A7318_13315; acyl-CoA dehydrogenase: A7318_09775, A7318_12060, A7318_16845, A7318_19575; long-chain-acyl-CoA dehydrogenase: A7318_03575; acyl-CoA dehydrogenase: fadE, A7318_14570.
22) trans-Hex-2-enoyl-CoA <=> (S)-Hydroxyhexanoyl-CoA. (S)-Hydroxyhexanoyl-CoA <=> trans-Hex-2-enoyl-CoA + H2O (R04749, EC 4.2.1.17). Catalysed by enoyl-CoA hydratase: A7318_13320; 3-hydroxyacyl-CoA dehydrogenase / enoyl-CoA hydratase / 3-hydroxybutyryl-CoA epimerase: A7318_20155; 3-hydroxyacyl-CoA dehydrogenase / enoyl-CoA hydratase / 3-hydroxybutyryl-CoA epimerase / enoyl-CoA isomerase: A7318_06920.
23) (S)-Hydroxyhexanoyl-CoA <=> 3-Oxohexanoyl-CoA. (S)-Hydroxyhexanoyl-CoA + NAD+ <=> 3-Oxohexanoyl-CoA + NADH + H+ (R04748, EC 1.1.1.35). Catalysed by 3-hydroxyacyl-CoA dehydrogenase / enoyl-CoA hydratase / 3-hydroxybutyryl-CoA epimerase: A7318_20155; 3-hydroxyacyl-CoA dehydrogenase / enoyl-CoA hydratase / 3-hydroxybutyryl-CoA epimerase / enoyl-CoA isomerase: A7318_06920.
24) 3-Oxohexanoyl-CoA <=> Butanoyl-CoA + Acetyl-CoA. Acetyl-CoA + Butanoyl-CoA <=> CoA + 3-Oxohexanoyl-CoA (R01177, EC 2.3.1.16, 2.3.1.9). Catalysed by acetyl-CoA C-acetyltransferase: A7318_01790, A7318_09590, A7318_13310, A7318_14585, A7318_20160; acetyl-CoA acyltransferase: fadA, A7318_18350.
25) Butanoyl-CoA => Crotonoyl-CoA. Butanoyl-CoA + FAD <=> FADH2 + Crotonoyl-CoA (R01175, EC 1.3.8.1, 1.3.8.7, 1.3.99.-). Catalysed by butyryl-CoA dehydrogenase: A7318_13315; acyl-CoA dehydrogenase: A7318_09775, A7318_12060, A7318_16845, A7318_19575; acyl-CoA dehydrogenase: fadE, A7318_14570.
26) Crotonoyl-CoA <=> (S)-3-Hydroxybutanoyl-CoA. (S)-3-Hydroxybutanoyl-CoA <=> Crotonoyl-CoA + H2O (R03026, EC 4.2.1.17). Catalysed by enoyl-CoA hydratase: A7318_13320; 3-hydroxyacyl-CoA dehydrogenase / enoyl-CoA hydratase / 3-hydroxybutyryl-CoA epimerase: A7318_20155; 3-hydroxyacyl-CoA dehydrogenase / enoyl-CoA hydratase / 3-hydroxybutyryl-CoA epimerase / enoyl-CoA isomerase: A7318_06920.
27) (S)-3-Hydroxybutanoyl-CoA <=> Acetoacetyl-CoA. (S)-3-Hydroxybutanoyl-CoA + NAD+ <=> Acetoacetyl-CoA + NADH + H+ (R01975, EC 1.1.1.35). Catalysed by 3-hydroxyacyl-CoA dehydrogenase / enoyl-CoA hydratase / 3-hydroxybutyryl-CoA epimerase: A7318_20155; 3-hydroxyacyl-CoA dehydrogenase / enoyl-CoA hydratase / 3-hydroxybutyryl-CoA epimerase / enoyl-CoA isomerase: A7318_06920.
28) Acetoacetyl-CoA <=> Acetyl-CoA. 2 Acetyl-CoA <=> CoA + Acetoacetyl-CoA (R00238, EC 2.3.1.16, 2.3.1.9). Catalysed by acetyl-CoA C-acetyltransferase: A7318_01790, A7318_09590, A7318_13310, A7318_14585, A7318_20160; acetyl-CoA acyltransferase: fadA, A7318_18350.

[Further reactions]
  Hexadecanoic acid <=> Palmitoyl-CoA. ATP + Hexadecanoic acid + CoA <=> AMP + Palmitoyl-CoA + Diphosphate (R01280, EC 6.2.1.3). Catalysed by long-chain-fatty-acid---CoA ligase: A7318_08195, A7318_14590, A7318_21045, A7318_21050.
  (S)-3-Hydroxybutanoyl-CoA <=> (R)-3-Hydroxybutanoyl-CoA (R03276, EC 5.1.2.3). Catalysed by 3-hydroxyacyl-CoA dehydrogenase / enoyl-CoA hydratase / 3-hydroxybutyryl-CoA epimerase: A7318_20155; 3-hydroxyacyl-CoA dehydrogenase / enoyl-CoA hydratase / 3-hydroxybutyryl-CoA epimerase / enoyl-CoA isomerase: A7318_06920.
  Glutaryl-CoA => Crotonoyl-CoA. Glutaryl-CoA + FAD <=> FADH2 + Crotonoyl-CoA + CO2 (R02487, EC 1.3.8.6). Catalysed by glutaryl-CoA dehydrogenase: A7318_27955.
  cis,cis-3,6-Dodecadienoyl-CoA <=> trans,cis-Lauro-2,6-dienoyl-CoA (R04756, EC 5.3.3.8). Catalysed by 3-hydroxyacyl-CoA dehydrogenase / enoyl-CoA hydratase / 3-hydroxybutyryl-CoA epimerase / enoyl-CoA isomerase: A7318_06920.
  Primary alcohol <=> Aldehyde. Primary alcohol + NAD+ <=> Aldehyde + NADH + H+ (R00623, EC 1.1.1.1). Catalysed by alcohol dehydrogenase: A7318_17605; S-(hydroxymethyl)glutathione dehydrogenase / alcohol dehydrogenase: A7318_05695; alcohol dehydrogenase: A7318_06225.
  Fatty acid => omega-Hydroxy fatty acid. Fatty acid + Oxygen + 2 Reduced rubredoxin + 2 H+ <=> omega-Hydroxy fatty acid + 2 Oxidized rubredoxin + H2O (R01347, EC 1.14.15.3). Catalysed by alkane 1-monooxygenase: A7318_14550.
  Oxidized rubredoxin => Reduced rubredoxin. 2 Reduced rubredoxin + NAD+ + H+ <=> 2 Oxidized rubredoxin + NADH (R02000, EC 1.18.1.1). Catalysed by rubredoxin---NAD+ reductase: A7318_26865.
  Reduced rubredoxin + Alkane => Primary alcohol + Oxidized rubredoxin. Alkane + 2 Reduced rubredoxin + Oxygen + 2 H+ <=> 2 Oxidized rubredoxin + Primary alcohol + H2O (R02281, EC 1.14.15.3). Catalysed by alkane 1-monooxygenase: A7318_14550.

Name of this pathway: Fatty acid degradation - Pseudomonas lurida
KEGG pathway pfx00071
Class: Metabolism > Lipid metabolism

[Modules complete in this genome]
  beta-Oxidation, acyl-CoA synthesis (M00086)
  beta-Oxidation (M00087)
